Glycerolipid metabolism in Amblyomma sculptum

Class: Lipid metabolism. Proteins placed by automatic annotation (unreviewed entries).

Member: diacylglycerol kinase (ATP) (EC 2.7.1.107); ceramide kinase (EC 2.7.1.138); acylglycerol kinase (EC 2.7.1.94). Genes: A0A1E1XQL0
  1,2-di-(9Z-octadecenoyl)-sn-glycerol + ATP = 1,2-di-(9Z-octadecenoyl)-sn-glycero-3-phosphate + ADP + H(+) [RHEA:40327]
  a 1,2-diacyl-sn-glycerol + ATP = a 1,2-diacyl-sn-glycero-3-phosphate + ADP + H(+) [RHEA:10272]
  a 1-acyl-sn-glycerol + ATP = a 1-acyl-sn-glycero-3-phosphate + ADP + H(+) [RHEA:33747]
  1-(5Z,8Z,11Z,14Z-eicosatetraenoyl)-sn-glycerol + ATP = 1-(5Z,8Z,11Z,14Z-eicosatetraenoyl)-sn-glycero-3-phosphate + ADP + H(+) [RHEA:43328]
  1-(9Z-octadecenoyl)-sn-glycerol + ATP = 1-(9Z-octadecenoyl)-sn-glycero-3-phosphate + ADP + H(+) [RHEA:41079]
  a 2-acylglycerol + ATP = a 2-acyl-sn-glycerol 3-phosphate + ADP + H(+) [RHEA:39847]
  an N-acylsphing-4-enine + ATP = an N-acylsphing-4-enine 1-phosphate + ADP + H(+) [RHEA:17929]
  a monoacylglycerol + ATP = a monoacyl-sn-glycero-3-phosphate + ADP + H(+) [RHEA:19293]
  1-hexadecanoyl-sn-glycerol + ATP = 1-hexadecanoyl-sn-glycero-3-phosphate + ADP + H(+) [RHEA:43308]
  N-(hexanoyl)sphing-4-enine + ATP = N-hexanoylsphing-4-enine 1-phosphate + ADP + H(+) [RHEA:43312]
  2-(5Z,8Z,11Z,14Z-eicosatetraenoyl)-glycerol + ATP = 2-(5Z,8Z,11Z,14Z-eicosatetraenoyl)-sn-glycero-3-phosphate + ADP + H(+) [RHEA:43316]
